Lipoic acid metabolism in Paenalcaligenes suwonensis
Subsystem of 1202713.3 (emmamglass/ProbioticsAndWomensHealth), a genome-scale metabolic model of Paenalcaligenes suwonensis. It holds 3 reactions and 3 genes.
The model file names no subsystems; reactions are grouped by the subsystem or pathway that their identifiers have in BiGG, VMH, KEGG or MetaCyc, so a group may be only a fragment of its pathway.
The model names genes by KEGG entries, such as put:PT7_3260. These are probably homologs, not this organism's own genes.

reaction | equation | compartment | EC | gene rule | PMID
octanoyl-[acp]:protein N6-octanoyltransferase | Apoprotein + Octanoyl-ACP <=> Protein N6-(octanoyl)lysine + H+ + ACP | cytosol | 2.3.1.181 | put:PT7_3260 | -
ATP:lipoate adenylyltransferase | (R)-Lipoic acid + ATP => PPi + Lipoyl-AMP | cytosol | 2.7.7.63 | aru:ASPU41_15720 or asw:CVS48_17355 | -
rxn07585 | Lipoyl-AMP + Apoprotein <=> Protein N6-(lipoyl)lysine + AMP + 2 H+ | cytosol | 2.7.7.63 | aru:ASPU41_15720 or asw:CVS48_17355 | -

Genes: put:PT7_3260, aru:ASPU41_15720, asw:CVS48_17355